pyrimidine nucleobases salvage I

Organism: Chlamydomonas reinhardtii
Source: ChlamyCyc 9.0 (computationally predicted pathway/genome database)

Reactions in order:
1. 5-phospho-α-D-ribose 1-diphosphate + uracil => diphosphate + UMP (EC 2.4.2.9; URACIL-PRIBOSYLTRANS-RXN)
   enzyme: uracil phosphoribosyltransferase, encoded by Cre11.g467778, Cre13.g573800, Cre16.g681850; evidence: computational

Genes (3): Cre11.g467778, Cre13.g573800, Cre16.g681850

Identifier: PWY-7183
Synonyms: uracil salvage
Pathway class: Pyrimidine Nucleotide Salvage
Linked pathways: uracil -> transport; UMP -> UTP and CTP de novo biosynthesis
Evidence: computational

Summary:
Supporting evidence for this pathway in Chlamydomonas reinhardtii: This pathway is on the list of Accept-If-Predicted Pathways (AIPP) generated for the COMET project, which includes pathways that are present widely throughout the plant kingdom. The AIPP list contains pathways that are automatically accepted if they are predicted for any plant species database. However, AIPP pathways are not automatically imported into databases if they are not predicted by the Pathologic program.

Summary from MetaCyc:

General Background

The essential ribonucleoside triphosphates (UTP and CTP) can be synthesized either de novo (see superpathway of pyrimidine ribonucleotides de novo biosynthesis) or by utilizing free pyrimidine bases (uracil and cytosine) or their nucleosides (uridine and cytidine) by importing them from the environment. Both free bases and nucleosides can be imported into the cell by specialized transporters [PMID 8982282, 22616996, 22857534]. On the other hand, nucleotides (which are phosphorylated) can not be imported due to their negative charge, and thus can not be salvaged from the environment.

Salvage is very important for many types of organisms and cells. Studies with the plant Arabidopsis thaliana showed that uracil salvage is necessary for early development [PMID 19563437] and that uridine salvage plays a crucial role in photoassimilate allocation and partioning [PMID 21828290]. The inability to salvage uracil caused a light-dependent dramatic pale-green to albino phenotype, dwarfism and the inability to produce viable progeny in loss-of-function mutants [PMID 19563437]. In mammals it is generally accepted that only the liver and kidney maintain de novo pyrimidine and purine synthesis, and supply other tissues and organs, including the brain, with pyrimidine nucleosides (mainly uridine) and purine nucleosides and bases for nucleotide synthesis [PMID 11782482, 15772079, 16769123]. 

Any of the pyrimidine bases and pyrimidine nucleosides can in theory serve as a total source of pyrimidine for ribonucleoside triphosphates biosynthesis (and subsequently for deoxyribonucleoside triphosphates synthesis). It is well documented that yeast prefer to salvage nucleobases, while animals prefer the salvage of nucleosides.

About This Pathway

The key enzyme in the salvage of the pyrimidine nucleobase uracil is uracil phosphoribosyltransferase (UPRT) (EC 2.4.2.9), which transfers a phosphoribosyl group from 5-phospho-α-D-ribose 1-diphosphate (PRPP) to uracil, generating UMP in a single step. The enzyme is found in archaea, bacteria, lower eukaryotes and plants [PMID 16660311, 216696, 2189783, 8856065, 11773618, 14658380]. This pathway was shown to be the major route for uracil salvage in potato tubers [PMID 12244448].

Mammals lack the enzyme, and thereby are unable to perform the one-step salvage of uracil [PMID 15685165] and are limited to recycling pyrimidine nucleosides via uridine kinases (see pyrimidine ribonucleosides salvage I).

Some archaea, bacteria and lower eukaryotes that possess the enzyme cytosine/isoguanine deaminase (EC 3.5.4.1) are also able to salvage exogenously supplied cytosine by converting it to uracil (see pyrimidine nucleobases salvage II).
